Pathway: Porphyrin metabolism - Thioalkalivibrio sp. K90mix
KEGG pathway tkm00860
Organism: Thioalkalivibrio sp. K90mix (Prokaryotes > Bacteria > other Gammaproteobacteria > Thioalkalivibrio)
Genes are placed on KEGG's reference pathway by orthology. The organism may not use every step.
Class: Metabolism > Metabolism of cofactors and vitamins

Heme biosynthesis, plants and bacteria, glutamate => heme (module M00121, complete in this genome):
(1) L-Glutamate => L-Glutamyl-tRNA(Glu). tRNA(Glu) + L-Glutamate + ATP <=> L-Glutamyl-tRNA(Glu) + Diphosphate + AMP (R05578, EC 6.1.1.17). Catalysed by glutamyl-tRNA synthetase: TK90_0814.
(2) L-Glutamyl-tRNA(Glu) => (S)-4-Amino-5-oxopentanoate. L-Glutamyl-tRNA(Glu) + NADPH + H+ <=> (S)-4-Amino-5-oxopentanoate + tRNA(Glu) + NADP+ (R04109, EC 1.2.1.70). Catalysed by glutamyl-tRNA reductase: TK90_0341.
(3) (S)-4-Amino-5-oxopentanoate => 5-Aminolevulinate. 5-Aminolevulinate <=> (S)-4-Amino-5-oxopentanoate (R02272, EC 5.4.3.8). Catalysed by glutamate-1-semialdehyde 2,1-aminomutase: TK90_0391.
(4) 5-Aminolevulinate => Porphobilinogen. 2 5-Aminolevulinate <=> Porphobilinogen + 2 H2O (R00036, EC 4.2.1.24). Catalysed by porphobilinogen synthase: TK90_2280.
(5) Porphobilinogen => Hydroxymethylbilane. 4 Porphobilinogen + H2O <=> Hydroxymethylbilane + 4 Ammonia (R00084, EC 2.5.1.61). Catalysed by hydroxymethylbilane synthase: TK90_0012.
(6) Hydroxymethylbilane => Uroporphyrinogen III. Hydroxymethylbilane <=> Uroporphyrinogen III + H2O (R03165, EC 4.2.1.75). Catalysed by uroporphyrinogen-III synthase: TK90_0672, TK90_0011.
(7) Uroporphyrinogen III => Coproporphyrinogen III. Uroporphyrinogen III <=> Coproporphyrinogen III + 4 CO2 (R03197, EC 4.1.1.37). Catalysed by uroporphyrinogen decarboxylase: TK90_0272.
(8) Coproporphyrinogen III => Protoporphyrinogen IX. Coproporphyrinogen III + Oxygen <=> Protoporphyrinogen IX + 2 CO2 + 2 H2O (R03220, EC 1.3.3.3). Catalysed by coproporphyrinogen III oxidase: TK90_2279. Alternatively: Coproporphyrinogen III + 2 S-Adenosyl-L-methionine <=> Protoporphyrinogen IX + 2 CO2 + 2 L-Methionine + 2 5'-Deoxyadenosine (R06895, EC 1.3.98.3). Catalysed by oxygen-independent coproporphyrinogen III oxidase: TK90_1511.
(9) Protoporphyrinogen IX => Protoporphyrin. Protoporphyrinogen IX + 3 Acceptor <=> Protoporphyrin + 3 Reduced acceptor (R12605, EC 1.3.99.-). Catalysed by protoporphyrinogen IX oxidase: TK90_0398.
(10) Protoporphyrin => Heme. Protoporphyrin + Fe2+ <=> Heme + 2 H+ (R00310, EC 4.98.1.1). Catalysed by protoporphyrin/coproporphyrin ferrochelatase: TK90_0253.

Cobalamin biosynthesis, cobyrinate a,c-diamide => cobalamin (module M00122, complete in this genome):
(1) Cob(II)yrinate a,c diamide => Adenosyl cobyrinate a,c diamide. 2 ATP + 2 Cob(II)yrinate a,c diamide + [Reduced NADPH---hemoprotein reductase] <=> 2 Triphosphate + 2 Adenosyl cobyrinate a,c diamide + [Oxidized NADPH---hemoprotein reductase] (R12184, EC 2.5.1.17). Catalysed by cob(I)alamin adenosyltransferase: TK90_0791; cob(I)alamin adenosyltransferase: TK90_0795.
(2) Adenosyl cobyrinate a,c diamide => Adenosyl cobyrinate hexaamide. Adenosyl cobyrinate a,c diamide + 4 L-Glutamine + 4 ATP + 4 H2O <=> Adenosyl cobyrinate hexaamide + 4 L-Glutamate + 4 Orthophosphate + 4 ADP (R05225, EC 6.3.5.10). Catalysed by adenosylcobyric acid synthase: TK90_1456.
(3) Adenosyl cobyrinate hexaamide => Adenosyl cobinamide. ATP + Adenosyl cobyrinate hexaamide + (R)-1-Aminopropan-2-ol <=> ADP + Orthophosphate + Adenosyl cobinamide (R07302, EC 6.3.1.10). Catalysed by cobalamin biosynthesis protein CobC: TK90_1457; adenosylcobinamide-phosphate synthase: TK90_1458.
(4) Adenosyl cobinamide => Adenosyl cobinamide phosphate. Adenosyl cobinamide + ATP <=> Adenosyl cobinamide phosphate + ADP (R05221, EC 2.7.1.156). Catalysed by adenosylcobinamide kinase / adenosylcobinamide-phosphate guanylyltransferase: TK90_1455. Alternatively: Adenosyl cobinamide + GTP <=> Adenosyl cobinamide phosphate + GDP (R06558, EC 2.7.1.156). Catalysed by adenosylcobinamide kinase / adenosylcobinamide-phosphate guanylyltransferase: TK90_1455.
* Alternative to steps 3-4: Adenosyl cobyrinate hexaamide => Adenosyl cobinamide phosphate. Adenosyl cobyrinate hexaamide + D-1-Aminopropan-2-ol O-phosphate + ATP <=> Adenosyl cobinamide phosphate + ADP + Orthophosphate (R06529, EC 6.3.1.10). Catalysed by cobalamin biosynthesis protein CobC: TK90_1457; adenosylcobinamide-phosphate synthase: TK90_1458.
(5) Adenosyl cobinamide phosphate => Adenosine-GDP-cobinamide. Adenosyl cobinamide phosphate + GTP <=> Adenosine-GDP-cobinamide + Diphosphate (R05222, EC 2.7.7.62). Catalysed by adenosylcobinamide kinase / adenosylcobinamide-phosphate guanylyltransferase: TK90_1455.
(6) New starting compound: Dimethylbenzimidazole => N1-(5-Phospho-alpha-D-ribosyl)-5,6-dimethylbenzimidazole. Nicotinate D-ribonucleotide + Dimethylbenzimidazole <=> Nicotinate + N1-(5-Phospho-alpha-D-ribosyl)-5,6-dimethylbenzimidazole + H+ (R04148, EC 2.4.2.21). Catalysed by nicotinate-nucleotide--dimethylbenzimidazole phosphoribosyltransferase: TK90_1454.
(7) N1-(5-Phospho-alpha-D-ribosyl)-5,6-dimethylbenzimidazole => alpha-Ribazole. N1-(5-Phospho-alpha-D-ribosyl)-5,6-dimethylbenzimidazole + H2O <=> alpha-Ribazole + Orthophosphate (R04594, EC 3.1.3.73). Catalysed by alpha-ribazole phosphatase: TK90_1453, TK90_2250.
(8) Adenosine-GDP-cobinamide + alpha-Ribazole => Cobamide coenzyme. Cobamide coenzyme + GMP <=> Adenosine-GDP-cobinamide + alpha-Ribazole (R05223, EC 2.7.8.26). Catalysed by adenosylcobinamide-GDP ribazoletransferase: TK90_1452.

Siroheme biosynthesis, glutamyl-tRNA => siroheme (module M00846, complete in this genome):
(1) L-Glutamyl-tRNA(Glu) => (S)-4-Amino-5-oxopentanoate. Reaction R04109 (TK90_0341), as in step 2 of module M00121.
(2) (S)-4-Amino-5-oxopentanoate => 5-Aminolevulinate. Reaction R02272 (TK90_0391), as in step 3 of module M00121.
(3) 5-Aminolevulinate => Porphobilinogen. Reaction R00036 (TK90_2280), as in step 4 of module M00121.
(4) Porphobilinogen => Hydroxymethylbilane. Reaction R00084 (TK90_0012), as in step 5 of module M00121.
(5) Hydroxymethylbilane => Uroporphyrinogen III. Reaction R03165 (TK90_0672, TK90_0011), as in step 6 of module M00121.
(6) Uroporphyrinogen III => Precorrin 2. 2 S-Adenosyl-L-methionine + Uroporphyrinogen III <=> 2 S-Adenosyl-L-homocysteine + Precorrin 2 (R03194, EC 2.1.1.107). Catalysed by uroporphyrin-III C-methyltransferase / precorrin-2 dehydrogenase / sirohydrochlorin ferrochelatase: TK90_0671, TK90_0797.
(7) Precorrin 2 => Sirohydrochlorin. Precorrin 2 + NAD+ <=> Sirohydrochlorin + NADH + H+ (R03947, EC 1.3.1.76). Catalysed by uroporphyrin-III C-methyltransferase / precorrin-2 dehydrogenase / sirohydrochlorin ferrochelatase: TK90_0671, TK90_0797.
(8) Sirohydrochlorin => Siroheme. Siroheme + 2 H+ <=> Fe2+ + Sirohydrochlorin (R02864, EC 4.99.1.4). Catalysed by uroporphyrin-III C-methyltransferase / precorrin-2 dehydrogenase / sirohydrochlorin ferrochelatase: TK90_0671, TK90_0797.

Cobalamin biosynthesis, anaerobic, uroporphyrinogen III => sirohydrochlorin => cobyrinate a,c-diamide (module M00924, partly present):
(1) Uroporphyrinogen III => Precorrin 2. Reaction R03194 (TK90_0671, TK90_0797), as in step 6 of module M00846.
(2) Precorrin 2 => Sirohydrochlorin. Reaction R03947 (TK90_0671, TK90_0797), as in step 7 of module M00846.
(3) Sirohydrochlorin => Cobalt-sirohydrochlorin. Reaction R05807. No gene is listed for this step.
(4) Cobalt-sirohydrochlorin => Cobalt-factor III. Cobalt-sirohydrochlorin + S-Adenosyl-L-methionine <=> Cobalt-factor III + S-Adenosyl-L-homocysteine (R05808, EC 2.1.1.151). Catalysed by precorrin-2/cobalt-factor-2 C20-methyltransferase: TK90_0803.
(5) Cobalt-factor III => Cobalt-precorrin 4. S-Adenosyl-L-methionine + Cobalt-factor III + Reduced acceptor <=> S-Adenosyl-L-homocysteine + Cobalt-precorrin 4 + Acceptor (R11580, EC 2.1.1.272). Catalysed by precorrin-3B C17-methyltransferase / cobalt-factor III methyltransferase: TK90_0804.
(6) Cobalt-precorrin 4 => Cobalt-precorrin 5A. Cobalt-precorrin 4 + S-Adenosyl-L-methionine <=> Cobalt-precorrin 5A + S-Adenosyl-L-homocysteine (R05810, EC 2.1.1.271). Catalysed by precorrin-4/cobalt-precorrin-4 C11-methyltransferase: TK90_0808.
(7) Cobalt-precorrin 5A => Cobalt-precorrin 5B. Cobalt-precorrin 5A + H2O <=> Cobalt-precorrin 5B + Acetaldehyde (R07772, EC 3.7.1.12). Catalysed by cobalt-precorrin 5A hydrolase: TK90_0807.
(8) Cobalt-precorrin 5B => Cobalt-precorrin 6. Cobalt-precorrin 5B + S-Adenosyl-L-methionine <=> Cobalt-precorrin 6 + S-Adenosyl-L-homocysteine (R07773, EC 2.1.1.195). Catalysed by cobalt-precorrin-5B (C1)-methyltransferase: TK90_0798.
(9) Cobalt-precorrin 6 => Cobalt-dihydro-precorrin 6. Cobalt-precorrin 6 + NADH + H+ <=> Cobalt-dihydro-precorrin 6 + NAD+ (R05812, EC 1.3.1.106). Catalysed by precorrin-6A/cobalt-precorrin-6A reductase: TK90_0805.
(10) Cobalt-dihydro-precorrin 6 => Cobalt-precorrin 7. Cobalt-dihydro-precorrin 6 + S-Adenosyl-L-methionine <=> Cobalt-precorrin 7 + S-Adenosyl-L-homocysteine + CO2 (R07774, EC 2.1.1.196). Catalysed by precorrin-6B C5,15-methyltransferase / cobalt-precorrin-6B C5,C15-methyltransferase: TK90_0806.
(11) Cobalt-precorrin 7 => Cobalt-precorrin 8. Cobalt-precorrin 7 + S-Adenosyl-L-methionine <=> Cobalt-precorrin 8 + S-Adenosyl-L-homocysteine (R07775, EC 2.1.1.289). Catalysed by precorrin-6B C5,15-methyltransferase / cobalt-precorrin-6B C5,C15-methyltransferase: TK90_0806.
(12) Cobalt-precorrin 8 <=> Cobyrinate (R05814, EC 5.4.99.60). Catalysed by precorrin-8X/cobalt-precorrin-8 methylmutase: TK90_0802.
(13) Cobyrinate => Cob(II)yrinate a,c diamide. Cobyrinate + 2 L-Glutamine + 2 ATP + 2 H2O <=> Cob(II)yrinate a,c diamide + 2 L-Glutamate + 2 ADP + 2 Orthophosphate (R05815, EC 6.3.5.11). Catalysed by cobyrinic acid a,c-diamide synthase: TK90_0796.

Cobalamin biosynthesis, aerobic, uroporphyrinogen III => precorrin 2 => cobyrinate a,c-diamide (module M00925, partly present):
(1) Uroporphyrinogen III => Precorrin 2. Reaction R03194 (TK90_0671, TK90_0797), as in step 6 of module M00846.
(2) Precorrin 2 => Precorrin 3A. S-Adenosyl-L-methionine + Precorrin 2 <=> S-Adenosyl-L-homocysteine + Precorrin 3A + H+ (R03948, EC 2.1.1.130). Catalysed by precorrin-2/cobalt-factor-2 C20-methyltransferase: TK90_0803.
(3) Precorrin 3A => Precorrin 3B. Precorrin 3A + Oxygen + NADH + H+ <=> Precorrin 3B + NAD+ + H2O (R05217, EC 1.14.13.83). Catalysed by precorrin-3B synthase: TK90_0801.
(4) Precorrin 3B => Precorrin 4. S-Adenosyl-L-methionine + Precorrin 3B <=> S-Adenosyl-L-homocysteine + Precorrin 4 (R05180, EC 2.1.1.131). Catalysed by precorrin-3B C17-methyltransferase / cobalt-factor III methyltransferase: TK90_0804.
(5) Precorrin 4 => Precorrin 5. S-Adenosyl-L-methionine + Precorrin 4 <=> S-Adenosyl-L-homocysteine + Precorrin 5 (R05181, EC 2.1.1.133). Catalysed by precorrin-4/cobalt-precorrin-4 C11-methyltransferase: TK90_0808.
(6) Precorrin 5 => Precorrin 6X. Reaction R05219. No gene is listed for this step.
(7) Precorrin 6X => Precorrin 6Y. Precorrin 6Y + NADP+ <=> Precorrin 6X + NADPH + H+ (R05150, EC 1.3.1.54). Catalysed by precorrin-6A/cobalt-precorrin-6A reductase: TK90_0805.
(8) Precorrin 6Y => Precorrin 8X. 2 S-Adenosyl-L-methionine + Precorrin 6Y <=> 2 S-Adenosyl-L-homocysteine + Precorrin 8X + CO2 (R05149, EC 2.1.1.132). Catalysed by precorrin-6B C5,15-methyltransferase / cobalt-precorrin-6B C5,C15-methyltransferase: TK90_0806.
(9) Precorrin 8X <=> Hydrogenobyrinate (R05177, EC 5.4.99.61). Catalysed by precorrin-8X/cobalt-precorrin-8 methylmutase: TK90_0802.
(10) Hydrogenobyrinate => Hydrogenobyrinate a,c diamide. Hydrogenobyrinate + 2 L-Glutamine + 2 ATP + 2 H2O <=> Hydrogenobyrinate a,c diamide + 2 Orthophosphate + 2 L-Glutamate + 2 ADP (R05224, EC 6.3.5.9). Catalysed by cobyrinic acid a,c-diamide synthase: TK90_0796.
(11) Hydrogenobyrinate a,c diamide => Cob(II)yrinate a,c diamide. Hydrogenobyrinate a,c diamide + Cobalt ion + ATP + H2O <=> Cob(II)yrinate a,c diamide + Orthophosphate + ADP + H+ (R05227, EC 6.6.1.2). Catalysed by cobaltochelatase CobN: TK90_0792; cobaltochelatase CobS: TK90_2872.

Further reactions:
* Coproporphyrin III => Fe-coproporphyrin III. Fe-coproporphyrin III + 2 H+ <=> Coproporphyrin III + Fe2+ (R11329, EC 4.99.1.9). Catalysed by protoporphyrin/coproporphyrin ferrochelatase: TK90_0253.
* Cob(I)yrinate a,c diamide => Adenosyl cobyrinate a,c diamide. Cob(I)yrinate a,c diamide + ATP <=> Adenosyl cobyrinate a,c diamide + Triphosphate (R05220, EC 2.5.1.17). Catalysed by cob(I)alamin adenosyltransferase: TK90_0791; cob(I)alamin adenosyltransferase: TK90_0795.
* Uroporphyrinogen I => Coproporphyrinogen I. Uroporphyrinogen I <=> Coproporphyrinogen I + 4 CO2 (R04972, EC 4.1.1.37). Catalysed by uroporphyrinogen decarboxylase: TK90_0272.
* Fe2+ => Fe3+. Oxygen + 4 Fe2+ + 4 H+ <=> 4 Fe3+ + 2 H2O (R00078, EC 1.16.3.1). Catalysed by bacterioferritin: TK90_0867, TK90_0443.
* Cob(I)alamin => Cobamide coenzyme. ATP + Cob(I)alamin <=> Triphosphate + Cobamide coenzyme (R01492, EC 2.5.1.17). Catalysed by cob(I)alamin adenosyltransferase: TK90_0791; cob(I)alamin adenosyltransferase: TK90_0795.
* Cobinamide => Adenosyl cobinamide. ATP + Cobinamide <=> Triphosphate + Adenosyl cobinamide (R07268, EC 2.5.1.17). Catalysed by cob(I)alamin adenosyltransferase: TK90_0791; cob(I)alamin adenosyltransferase: TK90_0795.

Modules complete in this genome:
* Heme biosynthesis, plants and bacteria, glutamate => heme (M00121)
* Cobalamin biosynthesis, cobyrinate a,c-diamide => cobalamin (M00122)
* Siroheme biosynthesis, glutamyl-tRNA => siroheme (M00846)
